Pathway: Nicotinate and nicotinamide metabolism - Providencia alcalifaciens
KEGG pathway pala00760
Organism: Providencia alcalifaciens (Prokaryotes > Bacteria > Enterobacteria > Providencia)
The steps and any description are KEGG's general ones. This genome's genes are matched to them by orthology.
Class: Metabolism > Metabolism of cofactors and vitamins

[NAD biosynthesis, aspartate => quinolinate => NAD (module M00115, complete in this genome)]
1) L-Aspartate => Iminoaspartate. L-Aspartate + Oxygen <=> Iminoaspartate + Hydrogen peroxide (R00481, EC 1.4.3.16). Catalysed by L-aspartate oxidase: CO695_10990.
2) Iminoaspartate => Quinolinate. Quinolinate + 2 H2O + Orthophosphate <=> Iminoaspartate + Glycerone phosphate (R04292, EC 2.5.1.72). Catalysed by quinolinate synthase: CO695_18395.
3) Quinolinate => Nicotinate D-ribonucleotide. Nicotinate D-ribonucleotide + Diphosphate + CO2 <=> Quinolinate + 5-Phospho-alpha-D-ribose 1-diphosphate (R03348, EC 2.4.2.19). Catalysed by nicotinate-nucleotide pyrophosphorylase (carboxylating): CO695_10070.
4) Nicotinate D-ribonucleotide <=> Deamino-NAD+. ATP + Nicotinate D-ribonucleotide <=> Diphosphate + Deamino-NAD+ (R03005, EC 2.7.7.1, 2.7.7.18). Catalysed by nicotinate-nucleotide adenylyltransferase: CO695_00015; HTH-type transcriptional regulator, transcriptional repressor of NAD biosynthesis genes: CO695_01725.
5) Deamino-NAD+ => NAD+. ATP + Deamino-NAD+ + L-Glutamine + H2O <=> AMP + Diphosphate + NAD+ + L-Glutamate (R00257, EC 6.3.5.1). Catalysed by NAD+ synthase (glutamine-hydrolysing): CO695_11130.

[Further reactions]
* Maleic acid <=> Fumarate (R01087, EC 5.2.1.1). Catalysed by maleate isomerase: CO695_02375.
* Succinate semialdehyde => Succinate. Succinate semialdehyde + NAD+ + H2O <=> Succinate + NADH + H+ (R00713, EC 1.2.1.16). Catalysed by succinate-semialdehyde dehydrogenase / glutarate-semialdehyde dehydrogenase: gabD (CO695_00770).
* Succinate semialdehyde => Succinate. Succinate semialdehyde + NADP+ + H2O <=> Succinate + NADPH + H+ (R00714, EC 1.2.1.16, 1.2.1.79). Catalysed by succinate-semialdehyde dehydrogenase / glutarate-semialdehyde dehydrogenase: gabD.
* Nicotinate D-ribonucleotide <=> Nicotinate. Nicotinate D-ribonucleotide + Diphosphate + ADP + Orthophosphate <=> Nicotinate + 5-Phospho-alpha-D-ribose 1-diphosphate + ATP + H2O + H+ (R01724, EC 6.3.4.21). Catalysed by nicotinate phosphoribosyltransferase: pncB (CO695_17285).
* Nicotinate D-ribonucleotide => Nicotinate D-ribonucleoside. Nicotinate D-ribonucleotide + H2O <=> Nicotinate D-ribonucleoside + Orthophosphate (R03346, EC 3.1.3.5). Catalysed by 5'-nucleotidase: CO695_12670; 5'/3'-nucleotidase: CO695_08955; 5'-nucleotidase / UDP-sugar diphosphatase: ushA (CO695_09445).
* Nicotinate D-ribonucleoside <=> Nicotinate. Nicotinate D-ribonucleoside + Orthophosphate <=> Nicotinate + alpha-D-Ribose 1-phosphate + H+ (R02295, EC 2.4.2.1). Catalysed by purine-nucleoside phosphorylase: CO695_04800; purine-nucleoside phosphorylase: deoD (CO695_01790).
* Deamino-NAD+ => Nicotinate D-ribonucleotide. Deamino-NAD+ + H2O <=> AMP + Nicotinate D-ribonucleotide (R03004, EC 3.6.1.22, 3.6.1.9). Catalysed by NAD+ diphosphatase: CO695_02840; nucleoside triphosphate diphosphatase: CO695_09290.
* Nicotinamide => Nicotinate. Nicotinamide + H2O <=> Nicotinate + Ammonia (R01268, EC 3.5.1.19). Catalysed by nicotinamidase/pyrazinamidase: CO695_14075.
* NAD+ => Nicotinamide D-ribonucleotide. NAD+ + H2O <=> AMP + Nicotinamide D-ribonucleotide (R00103, EC 3.6.1.22, 3.6.1.9). Catalysed by NAD+ diphosphatase: CO695_02840; nucleoside triphosphate diphosphatase: CO695_09290.
* Nicotinamide D-ribonucleotide <=> NAD+. ATP + Nicotinamide D-ribonucleotide <=> Diphosphate + NAD+ (R00137, EC 2.7.7.1, 2.7.7.18). Catalysed by nicotinate-nucleotide adenylyltransferase: CO695_00015; HTH-type transcriptional regulator, transcriptional repressor of NAD biosynthesis genes: CO695_01725.
* NAD+ => NADP+. ATP + NAD+ <=> ADP + NADP+ (R00104, EC 2.7.1.23). Catalysed by NAD+ kinase: CO695_10940.
* NAD+ <=> NADP+. NADPH + NAD+ <=> NADP+ + NADH (R00112, EC 1.6.1.1). Catalysed by NAD(P) transhydrogenase: CO695_05290.
* NAD+ => Nicotinamide. NAD+ + Histone N6-acetyl-L-lysine + H2O <=> Nicotinamide + Histone-L-lysine + O-Acetyl-ADP-ribose + H+ (R10633, EC 2.3.1.286). Catalysed by NAD-dependent protein deacetylase/lipoamidase: CO695_12735.
* NAD+ => Nicotinamide. NAD+ + Protein N6-acetyl-L-lysine + H2O <=> Nicotinamide + Protein lysine + O-Acetyl-ADP-ribose + H+ (R10634, EC 2.3.1.286). Catalysed by NAD-dependent protein deacetylase/lipoamidase: CO695_12735.
* NAD+ <=> NADP+. NADPH + NAD+ + H+ <=> NADP+ + NADH + H+ (R13176, EC 7.1.1.1). Catalysed by proton-translocating NAD(P)+ transhydrogenase subunit alpha: pntA (CO695_14925); proton-translocating NAD(P)+ transhydrogenase subunit beta: CO695_14920.
* Nicotinamide D-ribonucleotide => Nicotinate D-ribonucleotide. Nicotinamide D-ribonucleotide + H2O <=> Nicotinate D-ribonucleotide + Ammonia (R02322, EC 3.5.1.42). Catalysed by nicotinamide-nucleotide amidase: CO695_00295.
* Nicotinamide D-ribonucleotide => Nicotinamide-beta-riboside. Nicotinamide D-ribonucleotide + H2O <=> Nicotinamide-beta-riboside + Orthophosphate (R02323, EC 3.1.3.5). Catalysed by 5'-nucleotidase: CO695_12670; 5'/3'-nucleotidase: CO695_08955; 5'-nucleotidase / UDP-sugar diphosphatase: ushA.
* Nicotinamide-beta-riboside <=> Nicotinamide. Nicotinamide-beta-riboside + Orthophosphate <=> Nicotinamide + alpha-D-Ribose 1-phosphate (R02294, EC 2.4.2.1). Catalysed by purine-nucleoside phosphorylase: CO695_04800; purine-nucleoside phosphorylase: deoD.
* Nicotinamide-beta-riboside => Nicotinamide D-ribonucleotide. ATP + Nicotinamide-beta-riboside <=> ADP + Nicotinamide D-ribonucleotide (R02324, EC 2.7.1.22). Catalysed by HTH-type transcriptional regulator, transcriptional repressor of NAD biosynthesis genes: CO695_01725.

[Modules complete in this genome]
* NAD biosynthesis, aspartate => quinolinate => NAD (M00115)
